Organism: Aminobacter aganoensis. Proteins placed by automatic annotation (unreviewed entries).

Member: 4-hydroxybenzoate polyprenyltransferase (EC 2.5.1.39). Genes: ubiA (GGR00_001409, A0A7X0KK36)
  all-trans-octaprenyl diphosphate + 4-hydroxybenzoate = 4-hydroxy-3-(all-trans-octaprenyl)benzoate + diphosphate [RHEA:27782]
Member: 2-methoxy-6-polyprenyl-1,4-benzoquinol methylase (EC 2.1.1.201); demethylmenaquinone methyltransferase (EC 2.1.1.163). Genes: ubiE (GGR00_001719, A0A7X0F6J2)
  a 2-methoxy-6-(all-trans-polyprenyl)benzene-1,4-diol + S-adenosyl-L-methionine = a 5-methoxy-2-methyl-3-(all-trans-polyprenyl)benzene-1,4-diol + S-adenosyl-L-homocysteine + H(+) [RHEA:28286]
  a 2-demethylmenaquinol + S-adenosyl-L-methionine = a menaquinol + S-adenosyl-L-homocysteine + H(+) [RHEA:42640]
Member: 3-demethylubiquinol 3-O-methyltransferase (EC 2.1.1.64); 2-polyprenyl-6-hydroxyphenol methylase (EC 2.1.1.222). Genes: ubiG (GGR00_005440, A0A7X0FD94)
  a 3-demethylubiquinol + S-adenosyl-L-methionine = a ubiquinol + S-adenosyl-L-homocysteine + H(+) [RHEA:44380]
  a 3-(all-trans-polyprenyl)benzene-1,2-diol + S-adenosyl-L-methionine = a 2-methoxy-6-(all-trans-polyprenyl)phenol + S-adenosyl-L-homocysteine + H(+) [RHEA:31411]
Other members. Genes: GGR00_000180 (A0A7X0F3J4), GGR00_001720 (A0A7X0F6A3), GGR00_003428 (A0A7X0F9W2)

Pathway: ubiquinone biosynthesis (cofactor biosynthesis) in Aminobacter aganoensis.
